MapMan bin: Photosynthesis > photophosphorylation > photosystem I > LHC-I complex > component LHCa6
Species: Trifolium pratense
Database: MapMan bin assignment (PLAZA 5.0)
Identifier: 1.1.4.1.6
Parent bin: Photosynthesis > photophosphorylation > photosystem I > LHC-I complex

Genes assigned to this bin (1):
- TPR.G29088
